Pathway: Porphyrin metabolism - Levilactobacillus koreensis
KEGG pathway lko00860
Organism: Levilactobacillus koreensis (Prokaryotes > Bacteria > Bacilli > Levilactobacillus)
Projected from a reference pathway through KEGG orthologs, so not all of it need apply to this organism.
Class: Metabolism > Metabolism of cofactors and vitamins

Reactions
  Protoporphyrin => Heme. Protoporphyrin + Fe2+ <=> Heme + 2 H+ (R00310, EC 4.98.1.1). Catalysed by protoporphyrin/coproporphyrin ferrochelatase: ABN16_08330.
  Cob(II)yrinate a,c diamide => Adenosyl cobyrinate a,c diamide. 2 ATP + 2 Cob(II)yrinate a,c diamide + [Reduced NADPH---hemoprotein reductase] <=> 2 Triphosphate + 2 Adenosyl cobyrinate a,c diamide + [Oxidized NADPH---hemoprotein reductase] (R12184, EC 2.5.1.17). Catalysed by cob(I)alamin adenosyltransferase: ABN16_08680, ABN16_10525.
  Coproporphyrin III => Fe-coproporphyrin III. Fe-coproporphyrin III + 2 H+ <=> Coproporphyrin III + Fe2+ (R11329, EC 4.99.1.9). Catalysed by protoporphyrin/coproporphyrin ferrochelatase: ABN16_08330.
  Cob(I)yrinate a,c diamide => Adenosyl cobyrinate a,c diamide. Cob(I)yrinate a,c diamide + ATP <=> Adenosyl cobyrinate a,c diamide + Triphosphate (R05220, EC 2.5.1.17). Catalysed by cob(I)alamin adenosyltransferase: ABN16_08680, ABN16_10525.
  Cob(I)alamin => Cobamide coenzyme. ATP + Cob(I)alamin <=> Triphosphate + Cobamide coenzyme (R01492, EC 2.5.1.17). Catalysed by cob(I)alamin adenosyltransferase: ABN16_08680, ABN16_10525.
  Cobinamide => Adenosyl cobinamide. ATP + Cobinamide <=> Triphosphate + Adenosyl cobinamide (R07268, EC 2.5.1.17). Catalysed by cob(I)alamin adenosyltransferase: ABN16_08680, ABN16_10525.
